Oxidative Phosphorylation in Microcystis aeruginosa NIES 843
Subsystem of EMBL GEMs Microcystis aeruginosa NIES 843, a genome-scale metabolic model of Microcystis aeruginosa NIES 843. It holds 17 reactions and 32 genes.
The model file names no subsystems; reactions are grouped by the subsystem or pathway that their identifiers have in BiGG, VMH, KEGG or MetaCyc, so a group may be only a fragment of its pathway.

- ATP [cytosol] + H2O [cytosol] + Calcium [extracellular space] => ADP [cytosol] + Calcium [cytosol] + H+ [cytosol] + Phosphate [cytosol]. Calcium transport via ABC system (EC 3.6.3.8), encoded by WP_012264728.1.
- 4 H+ [cytosol] + 0.5 O2 [periplasm] + 2 Ferrocytochrome c6 [periplasm] => 2 H+ [periplasm] + H2O [periplasm] + 2 Ferricytochrome c6 [periplasm]. Cytochrome c oxidase, synechocystis (2 protons), encoded by WP_002738397.1 and WP_002738565.1 and WP_012265468.1.
- Ubiquinone-8 [cytosol] + D-Glucose [periplasm] + H2O [periplasm] => Ubiquinol-8 [cytosol] + D-Gluconate [periplasm] + H+ [periplasm]. Glucose dehydrogenase (ubiquinone-8 as acceptor) (periplasm), encoded by WP_080506999.1.
- H+ + Menaquinone 8 + NADH => Menaquinol 8 + NAD+ in the cytosol. NADH dehydrogenase (menaquinone-8 & 0 protons), encoded by WP_012265394.1 or WP_012267461.1.
- H+ + NADH + Ubiquinone-8 => NAD+ + Ubiquinol-8 in the cytosol. NADH dehydrogenase (ubiquinone-8 ), encoded by WP_012265394.1 or WP_012267461.1 or WP_012267874.1 or WP_012268345.1.
- H+ + NADPH + Ubiquinone-8 => NADP+ + Ubiquinol-8 in the cytosol. NADPH Quinone Reductase (Ubiquinone-8), encoded by WP_012268057.1.
- NAD+ + NADPH => NADH + NADP+ in the cytosol. NAD transhydrogenase (EC 1.6.1.3), encoded by (WP_002757688.1 and WP_012268313.1) or (WP_002733247.1 and WP_002757688.1 and WP_012268313.1).
- Ubiquinone-8 + Succinate => Fumarate + Ubiquinol-8 in the cytosol. Succinate dehydrogenase (irreversible), encoded by WP_002795461.1 and WP_012267896.1.
- NADH [cytosol] + NADP+ [cytosol] + 2 H+ [extracellular space] => 2 H+ [cytosol] + NAD+ [cytosol] + NADPH [cytosol]. NAD(P) transhydrogenase (EC 1.6.1.1), encoded by WP_002757688.1 and WP_012268313.1.
- NADH [cytosol] + NADP+ [cytosol] + 2 H+ [periplasm] => 2 H+ [cytosol] + NAD+ [cytosol] + NADPH [cytosol]. NAD(P) transhydrogenase (periplasm) (EC 1.6.1.1), encoded by WP_002757688.1 and WP_012268313.1.
- H+ + NADPH + Oxidized thioredoxin => NADP+ + Reduced thioredoxin in the cytosol. Thioredoxin reductase (NADPH) (EC 1.8.1.9), encoded by WP_002759688.1.
- 2 H+ [cytosol] + 2 Plastocyanin(Cu2+) [periplasm] + Plastoquinol [periplasm] => 4 H+ [periplasm] + 2 Plastocyanin(Cu+) [periplasm] + Plastoquinone [periplasm]. Cytochrome b6/f complex periplasm, no gene assigned.
- 4 H+ [cytosol] + 0.5 O2 [periplasm] + 2 Plastocyanin(Cu+) [periplasm] => 2 H+ [periplasm] + H2O [periplasm] + 2 Plastocyanin(Cu2+) [periplasm]. Cytochrome c oxidase, synechocystis (2 protons periplasm), encoded by WP_002738397.1 and WP_002738565.1 and WP_012265468.1.
- 4 H+ [cytosol] + NADPH [cytosol] + Plastoquinone [periplasm] => NADP+ [cytosol] + 3 H+ [periplasm] + Plastoquinol [periplasm]. NAD(P)H dehydrogenase (plastoquinone-8 & 3 protons) (periplasm), encoded by (WP_002732983.1 and WP_002738864.1 and WP_002739390.1 and WP_002747620.1 and WP_002760089.1 and WP_002760976.1 and WP_002762924.1 and WP_002775034.1 and WP_002780471.1 and WP_002794250.1 and WP_002797504.1 and WP_008203498.1 and WP_012264891.1 and WP_012265528.1 and WP_012267874.1 and WP_012267911.1) or (WP_002732983.1 and WP_002738864.1 and WP_002739390.1 and WP_002747620.1 and WP_002760089.1 and WP_002760976.1 and WP_002762924.1 and WP_002775034.1 and WP_002780471.1 and WP_002794250.1 and WP_002797504.1 and WP_008203498.1 and WP_012264891.1 and WP_012266897.1 and WP_012267874.1 and WP_012267911.1).
- 4 H+ [cytosol] + NADH [cytosol] + Plastoquinone [periplasm] => NAD+ [cytosol] + 3 H+ [periplasm] + Plastoquinol [periplasm]. NAD(P)H dehydrogenase (plastoquinone-8 & 3 protons) (periplasm), encoded by (WP_002732983.1 and WP_002738864.1 and WP_002739390.1 and WP_002747620.1 and WP_002760089.1 and WP_002760976.1 and WP_002762924.1 and WP_002775034.1 and WP_002780471.1 and WP_002794250.1 and WP_002797504.1 and WP_008203498.1 and WP_012264891.1 and WP_012265528.1 and WP_012267874.1 and WP_012267911.1) or (WP_002732983.1 and WP_002738864.1 and WP_002739390.1 and WP_002747620.1 and WP_002760089.1 and WP_002760976.1 and WP_002762924.1 and WP_002775034.1 and WP_002780471.1 and WP_002794250.1 and WP_002797504.1 and WP_008203498.1 and WP_012264891.1 and WP_012266897.1 and WP_012267874.1 and WP_012267911.1).
- 2-Demethylmenaquinol 8 [cytosol] + Dimethyl sulfoxide [extracellular space] => 2-Demethylmenaquinone 8 [cytosol] + Dimethyl sulfide [extracellular space] + H2O [extracellular space]. Dimethyl sulfoxide reductase (Demethylmenaquinol 8), no gene assigned.
- 2-Demethylmenaquinone 8 + H+ + NADH => 2-Demethylmenaquinol 8 + NAD+ in the cytosol. NADH dehydrogenase (demethylmenaquinone-8 & 0 protons), encoded by WP_012265394.1 or WP_012267461.1.

Genes: WP_012264728.1, WP_002738397.1, WP_002738565.1, WP_012265468.1, WP_080506999.1, WP_012265394.1, WP_012267461.1, WP_012267874.1, WP_012268345.1, WP_012268057.1, WP_002757688.1, WP_012268313.1, WP_002733247.1, WP_002732983.1, WP_002738864.1, WP_002739390.1, WP_002747620.1, WP_002760089.1, WP_002760976.1, WP_002762924.1, WP_002775034.1, WP_002780471.1, WP_002794250.1, WP_002797504.1, WP_008203498.1, WP_012264891.1, WP_012265528.1, WP_012267911.1, WP_012266897.1, WP_002795461.1, WP_012267896.1, WP_002759688.1